Molybdopterin biosynthesis in Nostoc azollae 0708

Genome GCF_000196515.1 (Cyanobacteriota); 6 of 12 orthologous groups present.

- ModA, ABC-type molybdate transport system, periplasmic component (COG0725): AAZO_RS01725 (WP_013189958.1, 270 aa)
- ModB, ABC-type molybdate transport system, permease component (COG4149): AAZO_RS14520 (WP_013191833.1, 602 aa)
- MoaE, Molybdopterin synthase catalytic subunit MoaE (COG0314; EC 2.8.1.12): AAZO_RS10295 (WP_144031276.1, 167 aa)
  2 [molybdopterin-synthase sulfur-carrier protein]-C-terminal-Gly-aminoethanethioate + cyclic pyranopterin phosphate + H2O = molybdopterin + 2 [molybdopterin-synthase sulfur-carrier protein]-C-terminal Gly-Gly + 2 H(+)
- MoaD, Molybdopterin synthase sulfur carrier subunit MoaD (COG1977; EC 2.8.1.12): AAZO_RS14130 (WP_013191785.1, 91 aa)
  2 [molybdopterin-synthase sulfur-carrier protein]-C-terminal-Gly-aminoethanethioate + cyclic pyranopterin phosphate + H2O = molybdopterin + 2 [molybdopterin-synthase sulfur-carrier protein]-C-terminal Gly-Gly + 2 H(+)
- ThiF, Molybdopterin biosynthesis adenylyltransferase (COG0476; EC 2.7.7.80): AAZO_RS03495 (WP_013190190.1, 390 aa), AAZO_RS06460 (WP_013190618.1, 260 aa)
  [molybdopterin-synthase sulfur-carrier protein]-C-terminal Gly-Gly + ATP + H(+) = [molybdopterin-synthase sulfur-carrier protein]-C-terminal Gly-Gly-AMP + diphosphate
- MoeA, Molybdopterin Mo-transferase (COG0303; EC 2.10.1.1): AAZO_RS24655 (WP_013193231.1, 407 aa)
  adenylyl-molybdopterin + molybdate = Mo-molybdopterin + AMP + H(+)
Not found in this genome: ModC (COG4148), MoaA (COG2896), MoaC (COG0315), MobA (COG0746), MobB (COG1763), MoaB (COG0521)
